# Selenop
Organism: Mus musculus (translated from human by orthology)
Modification: phosphorylation
Evidence: text mining, prediction, high-throughput screens or automatic expansion of pathway diagrams; not curated as such by hand; the effect may be indirect
Protein name: Selenoprotein P

Proteins and sites reported downstream:
Irs1: Ser302 [REACH; PMID 21035759]